A KEGG organism pathway
Organism: Crocosphaera watsonii (Prokaryotes > Bacteria > Cyanobacteriota > Crocosphaera)
Derived from the reference map by orthology, which does not show that the pathway is active here.

Reaction sequence 1 (genes listed for only part of it)
(1) Uroporphyrinogen III => Precorrin 2. 2 S-Adenosyl-L-methionine + Uroporphyrinogen III <=> 2 S-Adenosyl-L-homocysteine + Precorrin 2 (R03194, EC 2.1.1.107). Catalysed by uroporphyrin-III C-methyltransferase: CwatDRAFT_5933.
(2) Precorrin 2 => Sirohydrochlorin. Reaction R03947. No gene is listed for this step.
(3) Sirohydrochlorin => Cobalt-sirohydrochlorin. Sirohydrochlorin + Cobalt ion <=> Cobalt-sirohydrochlorin + 2 H+ (R05807, EC 4.99.1.3). Catalysed by sirohydrochlorin cobaltochelatase: CwatDRAFT_0412, CwatDRAFT_5932.
(4) Cobalt-sirohydrochlorin => Cobalt-factor III. Cobalt-sirohydrochlorin + S-Adenosyl-L-methionine <=> Cobalt-factor III + S-Adenosyl-L-homocysteine (R05808, EC 2.1.1.151). Catalysed by precorrin-2/cobalt-factor-2 C20-methyltransferase: CwatDRAFT_6590.
(5) Cobalt-factor III => Cobalt-precorrin 4. S-Adenosyl-L-methionine + Cobalt-factor III + Reduced acceptor <=> S-Adenosyl-L-homocysteine + Cobalt-precorrin 4 + Acceptor (R11580, EC 2.1.1.272). Catalysed by cobalt-precorrin 5A hydrolase / cobalt-factor III methyltransferase / precorrin-3B C17-methyltransferase: CwatDRAFT_2665.
(6) Cobalt-precorrin 4 => Cobalt-precorrin 5A. Cobalt-precorrin 4 + S-Adenosyl-L-methionine <=> Cobalt-precorrin 5A + S-Adenosyl-L-homocysteine (R05810, EC 2.1.1.271). Catalysed by precorrin-4/cobalt-precorrin-4 C11-methyltransferase: CwatDRAFT_3183.
(7) Cobalt-precorrin 5A => Cobalt-precorrin 5B. Cobalt-precorrin 5A + H2O <=> Cobalt-precorrin 5B + Acetaldehyde (R07772, EC 3.7.1.12). Catalysed by cobalt-precorrin 5A hydrolase / cobalt-factor III methyltransferase / precorrin-3B C17-methyltransferase: CwatDRAFT_2665.
(8) Cobalt-precorrin 5B => Cobalt-precorrin 6. Cobalt-precorrin 5B + S-Adenosyl-L-methionine <=> Cobalt-precorrin 6 + S-Adenosyl-L-homocysteine (R07773, EC 2.1.1.195). Catalysed by cobalt-precorrin-5B (C1)-methyltransferase: CwatDRAFT_6013.
(9) Cobalt-precorrin 6 => Cobalt-dihydro-precorrin 6. Cobalt-precorrin 6 + NADH + H+ <=> Cobalt-dihydro-precorrin 6 + NAD+ (R05812, EC 1.3.1.106). Catalysed by precorrin-6A/cobalt-precorrin-6A reductase: CwatDRAFT_6197.
(10) Cobalt-dihydro-precorrin 6 => Cobalt-precorrin 7. Cobalt-dihydro-precorrin 6 + S-Adenosyl-L-methionine <=> Cobalt-precorrin 7 + S-Adenosyl-L-homocysteine + CO2 (R07774, EC 2.1.1.196). Catalysed by precorrin-6B C5,15-methyltransferase / cobalt-precorrin-6B C5,C15-methyltransferase: CwatDRAFT_1729; cobalt-precorrin-6B (C15)-methyltransferase: CwatDRAFT_5062.
(11) Cobalt-precorrin 7 => Cobalt-precorrin 8. Cobalt-precorrin 7 + S-Adenosyl-L-methionine <=> Cobalt-precorrin 8 + S-Adenosyl-L-homocysteine (R07775, EC 2.1.1.289). Catalysed by precorrin-6B C5,15-methyltransferase / cobalt-precorrin-6B C5,C15-methyltransferase: CwatDRAFT_1729.
(12) Cobalt-precorrin 8 <=> Cobyrinate (R05814, EC 5.4.99.60). Catalysed by precorrin-8X/cobalt-precorrin-8 methylmutase: CwatDRAFT_1001, CwatDRAFT_1728.
(13) Cobyrinate => Cob(II)yrinate a,c diamide. Cobyrinate + 2 L-Glutamine + 2 ATP + 2 H2O <=> Cob(II)yrinate a,c diamide + 2 L-Glutamate + 2 ADP + 2 Orthophosphate (R05815, EC 6.3.5.11). Catalysed by cobyrinic acid a,c-diamide synthase: CwatDRAFT_0122.

Reaction sequence 2 (genes listed for only part of it)
(1) L-Glutamate => L-Glutamyl-tRNA(Glu). tRNA(Glu) + L-Glutamate + ATP <=> L-Glutamyl-tRNA(Glu) + Diphosphate + AMP (R05578, EC 6.1.1.17). Catalysed by glutamyl-tRNA synthetase: CwatDRAFT_5986.
(2) L-Glutamyl-tRNA(Glu) => (S)-4-Amino-5-oxopentanoate. L-Glutamyl-tRNA(Glu) + NADPH + H+ <=> (S)-4-Amino-5-oxopentanoate + tRNA(Glu) + NADP+ (R04109, EC 1.2.1.70). Catalysed by glutamyl-tRNA reductase: CwatDRAFT_4040.
(3) (S)-4-Amino-5-oxopentanoate => 5-Aminolevulinate. 5-Aminolevulinate <=> (S)-4-Amino-5-oxopentanoate (R02272, EC 5.4.3.8). Catalysed by glutamate-1-semialdehyde 2,1-aminomutase: CwatDRAFT_2647.
(4) 5-Aminolevulinate => Porphobilinogen. 2 5-Aminolevulinate <=> Porphobilinogen + 2 H2O (R00036, EC 4.2.1.24). Catalysed by porphobilinogen synthase: CwatDRAFT_3464.
(5) Porphobilinogen => Hydroxymethylbilane. 4 Porphobilinogen + H2O <=> Hydroxymethylbilane + 4 Ammonia (R00084, EC 2.5.1.61). Catalysed by hydroxymethylbilane synthase: CwatDRAFT_2369.
(6) Hydroxymethylbilane => Uroporphyrinogen III. Reaction R03165. No gene is listed for this step.
(7) Uroporphyrinogen III => Coproporphyrinogen III. Uroporphyrinogen III <=> Coproporphyrinogen III + 4 CO2 (R03197, EC 4.1.1.37). Catalysed by uroporphyrinogen decarboxylase: CwatDRAFT_4517.
(8) Coproporphyrinogen III => Protoporphyrinogen IX. Coproporphyrinogen III + Oxygen <=> Protoporphyrinogen IX + 2 CO2 + 2 H2O (R03220, EC 1.3.3.3). Catalysed by coproporphyrinogen III oxidase: CwatDRAFT_4183. Alternatively: Coproporphyrinogen III + 2 S-Adenosyl-L-methionine <=> Protoporphyrinogen IX + 2 CO2 + 2 L-Methionine + 2 5'-Deoxyadenosine (R06895, EC 1.3.98.3). Catalysed by oxygen-independent coproporphyrinogen III oxidase: CwatDRAFT_2460.
(9) Protoporphyrinogen IX => Protoporphyrin. Protoporphyrinogen IX + 3 Acceptor <=> Protoporphyrin + 3 Reduced acceptor (R12605, EC 1.3.99.-). Catalysed by protoporphyrinogen IX oxidase: CwatDRAFT_5073.
(10) Protoporphyrin => Heme. Protoporphyrin + Fe2+ <=> Heme + 2 H+ (R00310, EC 4.98.1.1). Catalysed by protoporphyrin/coproporphyrin ferrochelatase: CwatDRAFT_2281, CwatDRAFT_3000.

Reaction sequence 3 (genes listed for only part of it)
(1) Cob(II)yrinate a,c diamide => Adenosyl cobyrinate a,c diamide. 2 ATP + 2 Cob(II)yrinate a,c diamide + [Reduced NADPH---hemoprotein reductase] <=> 2 Triphosphate + 2 Adenosyl cobyrinate a,c diamide + [Oxidized NADPH---hemoprotein reductase] (R12184, EC 2.5.1.17). Catalysed by cob(I)alamin adenosyltransferase: CwatDRAFT_2248.
(2) Adenosyl cobyrinate a,c diamide => Adenosyl cobyrinate hexaamide. Adenosyl cobyrinate a,c diamide + 4 L-Glutamine + 4 ATP + 4 H2O <=> Adenosyl cobyrinate hexaamide + 4 L-Glutamate + 4 Orthophosphate + 4 ADP (R05225, EC 6.3.5.10). Catalysed by adenosylcobyric acid synthase: CwatDRAFT_2173.
(3) Adenosyl cobyrinate hexaamide => Adenosyl cobinamide. ATP + Adenosyl cobyrinate hexaamide + (R)-1-Aminopropan-2-ol <=> ADP + Orthophosphate + Adenosyl cobinamide (R07302, EC 6.3.1.10). Catalysed by adenosylcobinamide-phosphate synthase: CwatDRAFT_2057.
(4) Adenosyl cobinamide => Adenosyl cobinamide phosphate. Adenosyl cobinamide + ATP <=> Adenosyl cobinamide phosphate + ADP (R05221, EC 2.7.1.156). Catalysed by adenosylcobinamide kinase / adenosylcobinamide-phosphate guanylyltransferase: CwatDRAFT_2790. Alternatively: Adenosyl cobinamide + GTP <=> Adenosyl cobinamide phosphate + GDP (R06558, EC 2.7.1.156). Catalysed by adenosylcobinamide kinase / adenosylcobinamide-phosphate guanylyltransferase: CwatDRAFT_2790.
* Alternative to steps 3-4: Adenosyl cobyrinate hexaamide => Adenosyl cobinamide phosphate. Adenosyl cobyrinate hexaamide + D-1-Aminopropan-2-ol O-phosphate + ATP <=> Adenosyl cobinamide phosphate + ADP + Orthophosphate (R06529, EC 6.3.1.10). Catalysed by adenosylcobinamide-phosphate synthase: CwatDRAFT_2057.
(5) Adenosyl cobinamide phosphate => Adenosine-GDP-cobinamide. Adenosyl cobinamide phosphate + GTP <=> Adenosine-GDP-cobinamide + Diphosphate (R05222, EC 2.7.7.62). Catalysed by adenosylcobinamide kinase / adenosylcobinamide-phosphate guanylyltransferase: CwatDRAFT_2790.
(6) New starting compound: Dimethylbenzimidazole => N1-(5-Phospho-alpha-D-ribosyl)-5,6-dimethylbenzimidazole. Reaction R04148. No gene is listed for this step.
(7) N1-(5-Phospho-alpha-D-ribosyl)-5,6-dimethylbenzimidazole => alpha-Ribazole. N1-(5-Phospho-alpha-D-ribosyl)-5,6-dimethylbenzimidazole + H2O <=> alpha-Ribazole + Orthophosphate (R04594, EC 3.1.3.73). Catalysed by alpha-ribazole phosphatase: CwatDRAFT_3574.
(8) Adenosine-GDP-cobinamide + alpha-Ribazole => Cobamide coenzyme. Cobamide coenzyme + GMP <=> Adenosine-GDP-cobinamide + alpha-Ribazole (R05223, EC 2.7.8.26). Catalysed by adenosylcobinamide-GDP ribazoletransferase: CwatDRAFT_1697.

Reaction sequence 4 (genes listed for only part of it)
(1) Uroporphyrinogen III => Precorrin 2. Reaction R03194 (CwatDRAFT_5933), as in step 1 of reaction sequence 1.
(2) Precorrin 2 => Precorrin 3A. S-Adenosyl-L-methionine + Precorrin 2 <=> S-Adenosyl-L-homocysteine + Precorrin 3A + H+ (R03948, EC 2.1.1.130). Catalysed by precorrin-2/cobalt-factor-2 C20-methyltransferase: CwatDRAFT_6590.
(3) Precorrin 3A => Precorrin 3B. Reaction R05217. No gene is listed for this step.
(4) Precorrin 3B => Precorrin 4. S-Adenosyl-L-methionine + Precorrin 3B <=> S-Adenosyl-L-homocysteine + Precorrin 4 (R05180, EC 2.1.1.131). Catalysed by cobalt-precorrin 5A hydrolase / cobalt-factor III methyltransferase / precorrin-3B C17-methyltransferase: CwatDRAFT_2665.
(5) Precorrin 4 => Precorrin 5. S-Adenosyl-L-methionine + Precorrin 4 <=> S-Adenosyl-L-homocysteine + Precorrin 5 (R05181, EC 2.1.1.133). Catalysed by precorrin-4/cobalt-precorrin-4 C11-methyltransferase: CwatDRAFT_3183.
(6) Precorrin 5 => Precorrin 6X. Reaction R05219. No gene is listed for this step.
(7) Precorrin 6X => Precorrin 6Y. Precorrin 6Y + NADP+ <=> Precorrin 6X + NADPH + H+ (R05150, EC 1.3.1.54). Catalysed by precorrin-6A/cobalt-precorrin-6A reductase: CwatDRAFT_6197.
(8) Precorrin 6Y => Precorrin 8X. 2 S-Adenosyl-L-methionine + Precorrin 6Y <=> 2 S-Adenosyl-L-homocysteine + Precorrin 8X + CO2 (R05149, EC 2.1.1.132). Catalysed by precorrin-6B C5,15-methyltransferase / cobalt-precorrin-6B C5,C15-methyltransferase: CwatDRAFT_1729.
(9) Precorrin 8X <=> Hydrogenobyrinate (R05177, EC 5.4.99.61). Catalysed by precorrin-8X/cobalt-precorrin-8 methylmutase: CwatDRAFT_1001, CwatDRAFT_1728.
(10) Hydrogenobyrinate => Hydrogenobyrinate a,c diamide. Hydrogenobyrinate + 2 L-Glutamine + 2 ATP + 2 H2O <=> Hydrogenobyrinate a,c diamide + 2 Orthophosphate + 2 L-Glutamate + 2 ADP (R05224, EC 6.3.5.9). Catalysed by cobyrinic acid a,c-diamide synthase: CwatDRAFT_0122.
(11) Hydrogenobyrinate a,c diamide => Cob(II)yrinate a,c diamide. Hydrogenobyrinate a,c diamide + Cobalt ion + ATP + H2O <=> Cob(II)yrinate a,c diamide + Orthophosphate + ADP + H+ (R05227, EC 6.6.1.2). Catalysed by cobaltochelatase CobN: CwatDRAFT_6634.

Further reactions
* Coproporphyrin III => Fe-coproporphyrin III. Fe-coproporphyrin III + 2 H+ <=> Coproporphyrin III + Fe2+ (R11329, EC 4.99.1.9). Catalysed by protoporphyrin/coproporphyrin ferrochelatase: CwatDRAFT_2281, CwatDRAFT_3000.
* Cob(I)yrinate a,c diamide => Adenosyl cobyrinate a,c diamide. Cob(I)yrinate a,c diamide + ATP <=> Adenosyl cobyrinate a,c diamide + Triphosphate (R05220, EC 2.5.1.17). Catalysed by cob(I)alamin adenosyltransferase: CwatDRAFT_2248.
* Uroporphyrinogen I => Coproporphyrinogen I. Uroporphyrinogen I <=> Coproporphyrinogen I + 4 CO2 (R04972, EC 4.1.1.37). Catalysed by uroporphyrinogen decarboxylase: CwatDRAFT_4517.
* Protoporphyrin => Magnesium protoporphyrin. ATP + Protoporphyrin + Magnesium cation + H2O <=> ADP + Orthophosphate + Magnesium protoporphyrin + 2 H+ (R03877, EC 6.6.1.1). Catalysed by magnesium chelatase subunit H: CwatDRAFT_1994, CwatDRAFT_4373; magnesium chelatase subunit D: CwatDRAFT_1440; magnesium chelatase subunit I: CwatDRAFT_6292.
* Magnesium protoporphyrin => Magnesium protoporphyrin monomethyl ester. S-Adenosyl-L-methionine + Magnesium protoporphyrin <=> S-Adenosyl-L-homocysteine + Magnesium protoporphyrin monomethyl ester (R04237, EC 2.1.1.11). Catalysed by magnesium-protoporphyrin O-methyltransferase: CwatDRAFT_2923.
* Magnesium protoporphyrin monomethyl ester => 13(1)-Hydroxy-magnesium-protoporphyrin IX 13-monomethyl ester. Magnesium protoporphyrin monomethyl ester + NADPH + H+ + Oxygen <=> 13(1)-Hydroxy-magnesium-protoporphyrin IX 13-monomethyl ester + NADP+ + H2O (R06265, EC 1.14.13.81). Catalysed by magnesium-protoporphyrin IX monomethyl ester (oxidative) cyclase: CwatDRAFT_3460, CwatDRAFT_6122.
* 13(1)-Hydroxy-magnesium-protoporphyrin IX 13-monomethyl ester => 13(1)-Oxo-magnesium-protoporphyrin IX 13-monomethyl ester. 13(1)-Hydroxy-magnesium-protoporphyrin IX 13-monomethyl ester + NADPH + H+ + Oxygen <=> 13(1)-Oxo-magnesium-protoporphyrin IX 13-monomethyl ester + NADP+ + 2 H2O (R06266, EC 1.14.13.81). Catalysed by magnesium-protoporphyrin IX monomethyl ester (oxidative) cyclase: CwatDRAFT_3460, CwatDRAFT_6122.
* 13(1)-Oxo-magnesium-protoporphyrin IX 13-monomethyl ester => Divinylprotochlorophyllide. 13(1)-Oxo-magnesium-protoporphyrin IX 13-monomethyl ester + NADPH + H+ + Oxygen <=> Divinylprotochlorophyllide + NADP+ + 2 H2O (R06267, EC 1.14.13.81). Catalysed by magnesium-protoporphyrin IX monomethyl ester (oxidative) cyclase: CwatDRAFT_3460, CwatDRAFT_6122.
* Protochlorophyllide => Chlorophyllide. Chlorophyllide + NADP+ <=> Protochlorophyllide + NADPH + H+ (R03845, EC 1.3.1.33). Catalysed by protochlorophyllide reductase: CwatDRAFT_2919.
* Chlorophyllide => Chlorophyll a. Chlorophyllide + Phytyl diphosphate <=> Chlorophyll a + Diphosphate (R06284, EC 2.5.1.62). Catalysed by chlorophyll/bacteriochlorophyll a synthase: CwatDRAFT_6019.
* Bacteriochlorophyllide b => Geranylgeranyl bacteriochlorophyllide b. Bacteriochlorophyllide b + Geranylgeranyl diphosphate <=> Geranylgeranyl bacteriochlorophyllide b + Diphosphate (R11517, EC 2.5.1.133). Catalysed by chlorophyll/bacteriochlorophyll a synthase: CwatDRAFT_6019.
* Geranylgeranyl bacteriochlorophyllide b => Bacteriochlorophyll b. Geranylgeranyl bacteriochlorophyllide b + 3 NADPH + 3 H+ <=> Bacteriochlorophyll b + 3 NADP+ (R11518, EC 1.3.1.111). Catalysed by geranylgeranyl diphosphate/geranylgeranyl-bacteriochlorophyllide a reductase: CwatDRAFT_1268.
* Bacteriochlorophyllide a => Geranylgeranyl bacteriochlorophyllide a. Geranylgeranyl diphosphate + Bacteriochlorophyllide a <=> Geranylgeranyl bacteriochlorophyllide a + Diphosphate (R11514, EC 2.5.1.133). Catalysed by chlorophyll/bacteriochlorophyll a synthase: CwatDRAFT_6019.
* Geranylgeranyl bacteriochlorophyllide a => Bacteriochlorophyll a. Bacteriochlorophyll a + 3 NADP+ <=> Geranylgeranyl bacteriochlorophyllide a + 3 NADPH + 3 H+ (R11226, EC 1.3.1.111). Catalysed by geranylgeranyl diphosphate/geranylgeranyl-bacteriochlorophyllide a reductase: CwatDRAFT_1268.
* Chlorophyllide b => Chlorophyll b. Chlorophyllide b + Phytyl diphosphate <=> Chlorophyll b + Diphosphate (R09067, EC 2.5.1.62). Catalysed by chlorophyll/bacteriochlorophyll a synthase: CwatDRAFT_6019.
* Protochlorophyllide => Chlorophyllide. Chlorophyllide + Oxidized ferredoxin + 2 ADP + 2 Orthophosphate <=> Protochlorophyllide + Reduced ferredoxin + 2 ATP + 2 H2O (R06282, EC 1.3.7.7). Catalysed by light-independent protochlorophyllide reductase subunit L: CwatDRAFT_4016; light-independent protochlorophyllide reductase subunit N: CwatDRAFT_4018; light-independent protochlorophyllide reductase subunit B: CwatDRAFT_0967.
* Divinylprotochlorophyllide => Divinyl chlorophyllide a. Divinyl chlorophyllide a + NADP+ <=> Divinylprotochlorophyllide + NADPH + H+ (R06286, EC 1.3.1.33). Catalysed by protochlorophyllide reductase: CwatDRAFT_2919.
* Divinylprotochlorophyllide => Protochlorophyllide. Protochlorophyllide + 2 Oxidized ferredoxin <=> Divinylprotochlorophyllide + 2 Reduced ferredoxin + 2 H+ (R11519, EC 1.3.7.13). Catalysed by 3,8-divinyl protochlorophyllide a 8-vinyl-reductase (ferredoxin): CwatDRAFT_5144.
* Fe2+ => Fe3+. Oxygen + 4 Fe2+ + 4 H+ <=> 4 Fe3+ + 2 H2O (R00078, EC 1.16.3.1). Catalysed by bacterioferritin: CwatDRAFT_5989.
* Biliverdin => Bilirubin. Bilirubin + NAD+ <=> Biliverdin + NADH + H+ (R02391, EC 1.3.1.24). Catalysed by biliverdin reductase: CwatDRAFT_1271.
* Biliverdin => Bilirubin. Bilirubin + NADP+ <=> Biliverdin + NADPH + H+ (R02393, EC 1.3.1.24). Catalysed by biliverdin reductase: CwatDRAFT_1271.
* Biliverdin => (3Z)-Phycocyanobilin. Biliverdin + 4 Reduced ferredoxin <=> (3Z)-Phycocyanobilin + 4 Oxidized ferredoxin (R05817, EC 1.3.7.5). Catalysed by phycocyanobilin:ferredoxin oxidoreductase: CwatDRAFT_2748.
* Biliverdin => 15,16-Dihydrobiliverdin. Biliverdin + Reduced ferredoxin <=> 15,16-Dihydrobiliverdin + Oxidized ferredoxin (R05818, EC 1.3.7.2). Catalysed by 15,16-dihydrobiliverdin:ferredoxin oxidoreductase: CwatDRAFT_0676, CwatDRAFT_2853.
* 15,16-Dihydrobiliverdin => (3Z)-Phycoerythrobilin. 15,16-Dihydrobiliverdin + Reduced ferredoxin <=> (3Z)-Phycoerythrobilin + Oxidized ferredoxin (R05819, EC 1.3.7.3). Catalysed by phycoerythrobilin:ferredoxin oxidoreductase: CwatDRAFT_5247.
* Heme => Heme O. Heme + H2O + trans,trans-Farnesyl diphosphate <=> Heme O + Diphosphate (R07411, EC 2.5.1.141). Catalysed by heme o synthase: CwatDRAFT_6661.
* Heme O => Heme A. Heme O + H2O + 2 Acceptor <=> Heme A + 2 Reduced acceptor (R07412, EC 1.17.99.9). Catalysed by heme a synthase: CwatDRAFT_6660.
* Heme => Biliverdin + Fe2+. Heme + 6 Reduced ferredoxin + 3 Oxygen + 6 H+ <=> Biliverdin + Fe2+ + CO + 6 Oxidized ferredoxin + 3 H2O (R11579, EC 1.14.15.20). Catalysed by heme oxygenase (biliverdin-producing, ferredoxin): CwatDRAFT_2459, CwatDRAFT_4859.
* Cob(I)alamin => Cobamide coenzyme. ATP + Cob(I)alamin <=> Triphosphate + Cobamide coenzyme (R01492, EC 2.5.1.17). Catalysed by cob(I)alamin adenosyltransferase: CwatDRAFT_2248.
* Cobinamide => Adenosyl cobinamide. ATP + Cobinamide <=> Triphosphate + Adenosyl cobinamide (R07268, EC 2.5.1.17). Catalysed by cob(I)alamin adenosyltransferase: CwatDRAFT_2248.

This pathway is Porphyrin metabolism - Crocosphaera watsonii.
KEGG pathway cwa00860
Class: Metabolism > Metabolism of cofactors and vitamins
